GDP-L-fucose biosynthesis via de novo pathway in Bradyrhizobium diazoefficiens USDA 110

Class: Nucleotide-sugar biosynthesis. Proteins placed by automatic annotation (unreviewed entries).

Sub-pathway: GDP-L-fucose from GDP-alpha-D-mannose
Step 2 of 2: GDP-L-fucose synthase (EC 1.1.1.271). Genes: fcl (Q89J20), nolK (Q89TZ2)
  GDP-beta-L-fucose + NADP(+) = GDP-4-dehydro-alpha-D-rhamnose + NADPH + H(+) [RHEA:18885]
